Trehalose biosynthesis in Actinotignum schaalii FB123-CNA-2

Class: Glycan biosynthesis. Proteins placed by automatic annotation (unreviewed entries).

Other members. Genes: HMPREF9237_01036 (S2WGT7)
